Organism: Aspergillus fumigatus A1163. Proteins placed by automatic annotation (unreviewed entries).

Sub-pathway: 5-amino-1-(5-phospho-D-ribosyl)imidazole from N(2)-formyl-N(1)-(5-phospho-D-ribosyl)glycinamide
Step 1 of 2: phosphoribosylformylglycinamidine synthase (EC 6.3.5.3). Genes: AFUB_051250 (B0Y2F3)
  N(2)-formyl-N(1)-(5-phospho-beta-D-ribosyl)glycinamide + L-glutamine + ATP + H2O = 2-formamido-N(1)-(5-O-phospho-beta-D-ribosyl)acetamidine + L-glutamate + ADP + phosphate + H(+) [RHEA:17129]
Step 2 of 2: phosphoribosylformylglycinamidine cyclo-ligase (EC 6.3.3.1); phosphoribosylamine--glycine ligase (EC 6.3.4.13). Genes: AFUB_093560 (B0YCX8)
  2-formamido-N(1)-(5-O-phospho-beta-D-ribosyl)acetamidine + ATP = 5-amino-1-(5-phospho-beta-D-ribosyl)imidazole + ADP + phosphate + H(+) [RHEA:23032]
  5-phospho-beta-D-ribosylamine + glycine + ATP = N(1)-(5-phospho-beta-D-ribosyl)glycinamide + ADP + phosphate + H(+) [RHEA:17453]

Sub-pathway: 5-amino-1-(5-phospho-D-ribosyl)imidazole-4-carboxylate from 5-amino-1-(5-phospho-D-ribosyl)imidazole (carboxylase route)
Step 1 of 1: phosphoribosylaminoimidazole carboxylase (EC 4.1.1.21). Genes: AFUB_069530 (B0Y4L7)
  5-amino-1-(5-phospho-D-ribosyl)imidazole-4-carboxylate + H(+) = 5-amino-1-(5-phospho-beta-D-ribosyl)imidazole + CO2 [RHEA:10792]

Sub-pathway: 5-amino-1-(5-phospho-D-ribosyl)imidazole-4-carboxamide from 5-amino-1-(5-phospho-D-ribosyl)imidazole-4-carboxylate
Step 2 of 2: adenylosuccinate lyase (EC 4.3.2.2). Genes: AFUB_027670 (B0XSM0)
  N(6)-(1,2-dicarboxyethyl)-AMP = fumarate + AMP [RHEA:16853]
  (2S)-2-[5-amino-1-(5-phospho-beta-D-ribosyl)imidazole-4-carboxamido]succinate = 5-amino-1-(5-phospho-beta-D-ribosyl)imidazole-4-carboxamide + fumarate [RHEA:23920]

Sub-pathway: IMP from 5-formamido-1-(5-phospho-D-ribosyl)imidazole-4-carboxamide
Step 1 of 1: IMP cyclohydrolase (EC 3.5.4.10); phosphoribosylaminoimidazolecarboxamide formyltransferase (EC 2.1.2.3). Genes: AFUB_064780 (B0Y5W2)
  IMP + H2O = 5-formamido-1-(5-phospho-D-ribosyl)imidazole-4-carboxamide [RHEA:18445]
  (6R)-10-formyltetrahydrofolate + 5-amino-1-(5-phospho-beta-D-ribosyl)imidazole-4-carboxamide = 5-formamido-1-(5-phospho-D-ribosyl)imidazole-4-carboxamide + (6S)-5,6,7,8-tetrahydrofolate [RHEA:22192]

Sub-pathway: N(1)-(5-phospho-D-ribosyl)glycinamide from 5-phospho-alpha-D-ribose 1-diphosphate
Step 1 of 2: amidophosphoribosyltransferase (EC 2.4.2.14). Genes: AFUB_094550 (B0YD75)
  5-phospho-beta-D-ribosylamine + L-glutamate + diphosphate = 5-phospho-alpha-D-ribose 1-diphosphate + L-glutamine + H2O [RHEA:14905]

Not placed at a step:
Other members. Genes: AFUB_042850 (B0XZ19)

Pathway: IMP biosynthesis via de novo pathway (purine metabolism) in Aspergillus fumigatus A1163.
